Organism: Chlamydomonas reinhardtii
Source: MapMan bin assignment (MapMan 3, JGI v5.5)

Genes assigned to this bin (7):
- CHLRE_17g746347v5 (uncharacterized protein)
- CHLRE_12g550800v5 (uncharacterized protein)
- CHLRE_10g440750v5 (uncharacterized protein)
- CHLRE_11g476400v5 (uncharacterized protein)
- CHLRE_09g399907v5 (uncharacterized protein)
- CHLRE_07g353950v5 (uncharacterized protein)
- CHLRE_03g145687v5 (uncharacterized protein)

MapMan bin: DNA > repair;DNA > synthesis/chromatin structure
Parent bin: DNA > repair;DNA
